A KEGG organism pathway
Organism: Halapricum desulfuricans (Prokaryotes > Archaea > Methanobacteriota > Halapricum)
Genes are placed on KEGG's reference pathway by orthology. The organism may not use every step.

[Reaction sequence 1 (genes listed for only part of it)]
(1) Chorismate <=> Isochorismate (R01717, EC 5.4.4.2). Catalysed by menaquinone-specific isochorismate synthase: menF (HSR122_2648).
(2) Isochorismate => 2-Succinyl-5-enolpyruvyl-6-hydroxy-3-cyclohexene-1-carboxylate. Isochorismate + 2-Oxoglutarate <=> 2-Succinyl-5-enolpyruvyl-6-hydroxy-3-cyclohexene-1-carboxylate + CO2 (R08165, EC 2.2.1.9). Catalysed by 2-succinyl-5-enolpyruvyl-6-hydroxy-3-cyclohexene-1-carboxylate synthase: menD (HSR122_2647).
(3) 2-Succinyl-5-enolpyruvyl-6-hydroxy-3-cyclohexene-1-carboxylate => (1R,6R)-6-Hydroxy-2-succinylcyclohexa-2,4-diene-1-carboxylate. Reaction R08166. No gene is listed for this step.
(4) (1R,6R)-6-Hydroxy-2-succinylcyclohexa-2,4-diene-1-carboxylate => 2-Succinylbenzoate. 2-Succinylbenzoate + H2O <=> (1R,6R)-6-Hydroxy-2-succinylcyclohexa-2,4-diene-1-carboxylate (R04031, EC 4.2.1.113). Catalysed by o-succinylbenzoate synthase: rspA2 (HSR122_2642).
(5) 2-Succinylbenzoate => 2-Succinylbenzoyl-CoA. ATP + 2-Succinylbenzoate + CoA <=> AMP + Diphosphate + 2-Succinylbenzoyl-CoA (R04030, EC 6.2.1.26). Catalysed by o-succinylbenzoate---CoA ligase: caiC2 (HSR122_2641).
(6) 2-Succinylbenzoyl-CoA <=> 1,4-Dihydroxy-2-naphthoyl-CoA. 2-Succinylbenzoyl-CoA <=> 1,4-Dihydroxy-2-naphthoyl-CoA + H2O (R07263, EC 4.1.3.36). Catalysed by naphthoate synthase: menB (HSR122_2645).
(7) 1,4-Dihydroxy-2-naphthoyl-CoA => 1,4-Dihydroxy-2-naphthoate. Reaction R07262. No gene is listed for this step.
(8) 1,4-Dihydroxy-2-naphthoate + all-trans-Polyprenyl diphosphate => Demethylmenaquinol. all-trans-Polyprenyl diphosphate + 1,4-Dihydroxy-2-naphthoate <=> Demethylmenaquinol + Diphosphate + CO2 (R10757, EC 2.5.1.74). Catalysed by 1,4-dihydroxy-2-naphthoate polyprenyltransferase: menA2 (HSR122_2643).
(9) Demethylmenaquinol => Menaquinol. Reaction R09736. No gene is listed for this step.

[Further reactions]
  4-Hydroxy-3-polyprenylbenzoate => 2-Polyprenylphenol. 2-Polyprenylphenol + CO2 <=> 4-Hydroxy-3-polyprenylbenzoate (R04985, EC 4.1.1.98). Catalysed by flavin prenyltransferase: ubiX (HSR122_0649).

Name of this pathway: Ubiquinone and other terpenoid-quinone biosynthesis - Halapricum desulfuricans
KEGG pathway hds00130
Class: Metabolism > Metabolism of cofactors and vitamins
